Organism: Alloprevotella rava F0323. Proteins placed by automatic annotation (unreviewed entries).

Sub-pathway: GMP from XMP (L-Gln route)
Step 1 of 1: GMP synthase (glutamine-hydrolyzing) (EC 6.3.5.2). Genes: guaA (HMPREF9332_01619, G5GDG8)
  XMP + L-glutamine + ATP + H2O = GMP + L-glutamate + AMP + diphosphate + 2 H(+) [RHEA:11680]

Pathway: GMP biosynthesis (purine metabolism) in Alloprevotella rava F0323.
